Dimethylallyl diphosphate biosynthesis in Bacillus aerolatus

Class: Isoprenoid biosynthesis. Proteins placed by automatic annotation (unreviewed entries).

Sub-pathway: dimethylallyl diphosphate from (2E)-4-hydroxy-3-methylbutenyl diphosphate
Step 1 of 1: 4-hydroxy-3-methylbut-2-enyl diphosphate reductase (EC 1.17.7.4). Genes: ispH (F9802_00935, A0A6I1FNA5)
  isopentenyl diphosphate + 2 oxidized [2Fe-2S]-[ferredoxin] + H2O = (2E)-4-hydroxy-3-methylbut-2-enyl diphosphate + 2 reduced [2Fe-2S]-[ferredoxin] + 2 H(+) [RHEA:24488]
  dimethylallyl diphosphate + 2 oxidized [2Fe-2S]-[ferredoxin] + H2O = (2E)-4-hydroxy-3-methylbut-2-enyl diphosphate + 2 reduced [2Fe-2S]-[ferredoxin] + 2 H(+) [RHEA:24825]
